Organism: Roseovarius lutimaris. Proteins placed by automatic annotation (unreviewed entries).

Sub-pathway: lipid IV(A) from (3R)-3-hydroxytetradecanoyl-[acyl-carrier-protein] and UDP-N-acetyl-alpha-D-glucosamine
Step 1 of 6: acyl-[acyl-carrier-protein]--UDP-N-acetylglucosamine O-acyltransferase (EC 2.3.1.129). Genes: lpxA (SAMN04487859_101126, A0A1I4YDY2)
  a (3R)-hydroxyacyl-[ACP] + UDP-N-acetyl-alpha-D-glucosamine = a UDP-3-O-[(3R)-3-hydroxyacyl]-N-acetyl-alpha-D-glucosamine + holo-[ACP] [RHEA:67812]
Step 2 of 6: UDP-3-O-acyl-N-acetylglucosamine deacetylase (EC 3.5.1.108). Genes: lpxC (SAMN04487859_10778, A0A1I5B5S1)
  a UDP-3-O-[(3R)-3-hydroxyacyl]-N-acetyl-alpha-D-glucosamine + H2O = a UDP-3-O-[(3R)-3-hydroxyacyl]-alpha-D-glucosamine + acetate [RHEA:67816]
Step 6 of 6: tetraacyldisaccharide 4'-kinase (EC 2.7.1.130). Genes: lpxK (SAMN04487859_11795, A0A1I5EWN0)
  a lipid A disaccharide + ATP = a lipid IVA + ADP + H(+) [RHEA:67840]

Pathway: lipid IV(A) biosynthesis (glycolipid biosynthesis) in Roseovarius lutimaris.
